A KEGG organism pathway
Organism: Oleispira antarctica (Prokaryotes > Bacteria > other Gammaproteobacteria > Oleispira)
Derived from the reference map by orthology, which does not show that the pathway is active here.

[Interactions and regulation (reference wiring, genes placed by orthology)]
  beta-Lactam antibiotics inhibits mrcA, ftsI and the complex of OLEAN_C25640 [acrB]/OLEAN_C32280 [acrB] + OLEAN_C25630 [acrA] + OLEAN_C34820 [tolC]/OLEAN_C30760 [oprM].
  beta-Lactam antibiotics indirectly activates ampG/OLEAN_C21690 [ampG].
  ampG/OLEAN_C21690 [ampG] indirectly activates nagZ.

[Genes]
  ampG (OLEAN_C29660): Muropeptide transporter [K08218]
  OLEAN_C21690: Putative transporter (Major facilitator superfamily protein, MFS) [K08218]
  nagZ (OLEAN_C16990): Beta-hexosaminidase [K01207; EC 3.2.1.52]
  OLEAN_C25630: Putative HlyD-like secretion protein [K03585]
  OLEAN_C25640: Hypothetical cation/multidrug efflux pump protein [K18138]
  OLEAN_C32280: AcrB/AcrD/AcrF family [K18138]
  OLEAN_C30760: Putative efflux transporter, RND family, outer membrane lipoprotein subunit [K18139]
  OLEAN_C34820: Outer membrane efflux protein [K12340]
  mrcA (OLEAN_C36410): Penicillin-binding protein 1A (PBP-1a) [K05366; EC 2.4.99.28, 3.4.16.4]
  ftsI (OLEAN_C05270): Cell division protein FtsI/penicillin-binding protein 2 [K05515; EC 3.4.16.4]
  ftsI (OLEAN_C30130): Penicillin-binding protein 3 [K03587; EC 3.4.16.4]

Name of this pathway: beta-Lactam resistance - Oleispira antarctica
KEGG pathway oai01501
Class: Human Diseases > Drug resistance: antimicrobial
